Organism: Ostreococcus lucimarinus
Source: MapMan bin assignment (Mercator4 X4, Ensembl Plants 39)

Genes assigned to this bin (2):
- OSTLU_6889 (hypothetical protein)
- OSTLU_6929 (predicted protein)

MapMan bin: Cellular respiration > glycolysis > methylglyoxal degradation > GLX2 hydroxy-acyl-glutathione hydrolase
Identifier: 2.1.3.2
Parent bin: Cellular respiration > glycolysis > methylglyoxal degradation
